Organism: Aethionema arabicum
Source: PlantRegMap
Method: promoter motif matches that lie in conserved elements or pass the FunTFBS conservation filter

Targets with a functional binding site (FunTFBS) (381):
AA100G00005, AA102G00065, AA102G00075, AA102G00188, AA102G00219, AA102G00243, AA102G00317, AA103G00009, AA105G00006, AA108G00002, AA10G00013, AA10G00075, AA10G00098, AA10G00110, AA10G00123, AA10G00150, AA10G00277, AA10G00436, AA110G00003, AA114G00018, AA116G00001, AA118G00020, AA118G00060, AA119G00007, AA11G00101,
AA11G00144, AA120G00001, AA123G00085, AA123G00105, AA12G00036, AA12G00047, AA12G00172, AA131G00054, AA137G00001, AA139G00002, AA13G00004, AA13G00013, AA13G00015, AA13G00041, AA145G00005, AA14G00066, AA14G00089, AA14G00100, AA152G00003, AA15G00099, AA15G00185, AA169G00009, AA16G00067, AA179G00005, AA17G00009,
AA17G00077, AA17G00080, AA187G00004, AA18G00007, AA18G00043, AA18G00076, AA18G00092, AA18G00186, AA18G00226, AA191G00002, AA198G00023, AA19G00029, AA19G00148, AA19G00195, AA19G00203, AA19G00217, AA19G00302, AA19G00406, AA19G00468, AA19G00480, AA1G00117, AA20G00038, AA216G00009, AA218G00003, AA21G00014,
AA21G00040, AA21G00104, AA21G00169, AA21G00260, AA21G00283, AA21G00290, AA21G00315, AA21G00368, AA21G00425, AA21G00442, AA21G00446, AA21G00447, AA21G00470, AA223G00004, AA224G00004, AA228G00005, AA22G00039, AA22G00065, AA22G00081, AA232G00006, AA24G00011, AA25G00006, AA25G00129, AA25G00136, AA25G00146,
AA25G00147, AA26G00076, AA26G00144, AA26G00212, AA26G00214, AA26G00220, AA26G00318, AA26G00328, AA26G00362, AA26G00363, AA26G00486, AA26G00561, AA26G00608, AA26G00620, AA26G00740, AA26G00809, AA271G00009, AA27G00028, AA27G00064, AA27G00195, AA289G00002, AA29G00099, AA29G00100, AA29G00227, AA2G00041,
AA2G00086, AA2G00149, AA2G00189, AA2G00229, AA30G00079, AA30G00307, AA30G00317, AA318G00003, AA31G00053, AA31G00150, AA31G00152, AA31G00202, AA31G00240, AA31G00338, AA31G00449, AA31G00454, AA31G00551, AA31G00666, AA31G00698, AA31G00828, AA31G00844, AA31G00847, AA320G00005, AA32G00002, AA32G00091,
AA32G00101, AA32G00107, AA32G00210, AA32G00303, AA32G00400, AA32G00526, AA32G00579, AA32G00617, AA32G00676, AA32G00790, AA32G00832, AA32G00890, AA32G00891, AA32G00973, AA32G01077, AA32G01110, AA32G01173, AA32G01232, AA33G00037, AA33G00073, AA33G00191, AA33G00301, AA34G00008, AA34G00014, AA35G00003,
AA36G00024, AA36G00035, AA372G00002, AA37G00133, AA37G00182, AA38G00016, AA38G00031, AA38G00052, AA38G00104, AA38G00116, AA39G00030, AA39G00047, AA39G00050, AA39G00110, AA39G00119, AA39G00120, AA39G00121, AA39G00192, AA39G00206, AA39G00292, AA39G00335, AA39G00354, AA39G00360, AA39G00382, AA39G00438,
AA39G00454, AA39G00560, AA39G00649, AA39G00708, AA39G00723, AA3G00017, AA3G00067, AA3G00123, AA3G00149, AA3G00156, AA3G00220, AA3G00221, AA3G00228, AA3G00234, AA3G00250, AA40G00020, AA40G00094, AA40G00171, AA40G00211, AA40G00300, AA40G00451, AA40G00483, AA40G00547, AA41G00008, AA42G00007,
AA43G00040, AA43G00078, AA43G00079, AA44G00015, AA44G00023, AA44G00148, AA44G00288, AA44G00302, AA44G00308, AA44G00462, AA44G00485, AA44G00526, AA44G00533, AA44G00572, AA44G00583, AA44G00673, AA44G00695, AA44G00705, AA45G00026, AA46G00034, AA47G00020, AA484G00001, AA48G00014, AA48G00020, AA4G00006,
AA4G00017, AA4G00194, AA4G00233, AA4G00260, AA4G00295, AA500G00001, AA51G00032, AA51G00036, AA52G00024, AA52G00033, AA53G00024, AA53G00050, AA53G00058, AA53G00301, AA53G00332, AA53G00363, AA53G00421, AA53G00433, AA53G00434, AA53G00532, AA53G00547, AA53G00633, AA53G00645, AA53G00815, AA53G00886,
AA53G00929, AA53G00937, AA53G01205, AA53G01206, AA53G01335, AA53G01336, AA53G01365, AA53G01391, AA549G00001, AA54G00072, AA54G00182, AA54G00224, AA54G00226, AA54G00371, AA54G00418, AA55G00025, AA561G00001, AA56G00017, AA56G00072, AA57G00045, AA57G00060, AA57G00116, AA57G00175, AA57G00210, AA57G00221,
AA57G00257, AA57G00427, AA57G00441, AA57G00446, AA586G00004, AA58G00029, AA5G00030, AA5G00133, AA60G00036, AA60G00044, AA60G00145, AA60G00152, AA60G00198, AA60G00238, AA61G00084, AA61G00213, AA61G00231, AA61G00232, AA61G00288, AA61G00291, AA61G00311, AA61G00320, AA61G00432, AA61G00437, AA61G00518,
AA61G00563, AA61G00635, AA61G00660, AA62G00069, AA63G00030, AA65G00014, AA65G00204, AA65G00353, AA66G00015, AA68G00039, AA6G00250, AA6G00277, AA751G00002, AA75G00032, AA78G00019, AA814G00001, AA824G00002, AA82G00022, AA83G00022, AA86G00001, AA87G00060, AA87G00261, AA87G00288, AA87G00379, AA87G00380,
AA87G00390, AA87G00397, AA89G00001, AA8G00019, AA8G00030, AA8G00039, AA8G00045, AA8G00086, AA8G00105, AA8G00126, AA8G00175, AA8G00211, AA8G00244, AA8G00357, AA8G00358, AA90G00063, AA90G00066, AA92G00006, AA93G00011, AA93G00030, AA93G00138, AA93G00140, AA93G00194, AA93G00204, AA93G00246,
AA96G00053, AA96G00104, AA98G00013, AA98G00017, AA993G00001, AA9G00037

Targets with a motif in a conserved element (1757):
AA100G00006, AA101G00011, AA102G00003, AA102G00027, AA102G00028, AA102G00033, AA102G00045, AA102G00053, AA102G00086, AA102G00119, AA102G00136, AA102G00155, AA102G00164, AA102G00168, AA102G00172, AA102G00173, AA102G00174, AA102G00187, AA102G00196, AA102G00227, AA102G00244, AA102G00265, AA102G00292, AA102G00294, AA102G00314,
AA102G00333, AA1036G00001, AA103G00008, AA103G00013, AA104G00008, AA105G00005, AA105G00009, AA105G00029, AA106G00013, AA108G00006, AA109G00024, AA10G00007, AA10G00016, AA10G00034, AA10G00050, AA10G00056, AA10G00057, AA10G00062, AA10G00074, AA10G00082, AA10G00108, AA10G00131, AA10G00134, AA10G00135, AA10G00149,
AA10G00154, AA10G00161, AA10G00176, AA10G00182, AA10G00198, AA10G00230, AA10G00234, AA10G00244, AA10G00265, AA10G00301, AA10G00320, AA10G00329, AA10G00330, AA10G00335, AA10G00340, AA10G00356, AA10G00376, AA10G00386, AA10G00387, AA10G00391, AA10G00393, AA10G00395, AA10G00417, AA10G00419, AA10G00421,
AA10G00432, AA10G00448, AA10G00454, AA10G00467, AA10G00485, AA110G00011, AA112G00002, AA112G00009, AA112G00018, AA113G00005, AA114G00005, AA114G00006, AA116G00006, AA118G00016, AA118G00027, AA118G00036, AA118G00044, AA118G00074, AA119G00002, AA119G00013, AA119G00024, AA119G00025, AA11G00020, AA11G00029, AA11G00039,
AA11G00054, AA11G00056, AA11G00057, AA11G00058, AA11G00061, AA11G00077, AA11G00081, AA11G00085, AA11G00111, AA11G00141, AA120G00002, AA120G00005, AA123G00001, AA123G00057, AA123G00059, AA123G00062, AA123G00064, AA123G00069, AA123G00097, AA123G00117, AA123G00139, AA123G00173, AA1247G00001, AA124G00011, AA127G00008,
AA127G00012, AA128G00002, AA129G00012, AA12G00007, AA12G00012, AA12G00022, AA12G00050, AA12G00051, AA12G00082, AA12G00083, AA12G00084, AA12G00099, AA12G00100, AA12G00103, AA12G00127, AA12G00130, AA12G00136, AA12G00169, AA12G00183, AA12G00222, AA131G00051, AA131G00062, AA1332G00002, AA1359G00001, AA135G00004,
AA1399G00001, AA139G00006, AA139G00015, AA13G00016, AA13G00018, AA13G00019, AA13G00035, AA13G00042, AA13G00043, AA13G00046, AA13G00051, AA13G00052, AA13G00068, AA13G00076, AA13G00081, AA13G00137, AA142G00002, AA144G00005, AA14G00029, AA14G00038, AA14G00042, AA14G00069, AA14G00070, AA14G00072, AA14G00079,
AA14G00080, AA152G00002, AA152G00005, AA154G00007, AA154G00008, AA155G00001, AA156G00003, AA15G00002, AA15G00018, AA15G00030, AA15G00031, AA15G00064, AA15G00097, AA15G00098, AA15G00107, AA15G00137, AA15G00175, AA15G00256, AA15G00268, AA15G00273, AA15G00278, AA15G00293, AA15G00303, AA15G00323, AA15G00324,
AA161G00007, AA166G00013, AA168G00002, AA168G00008, AA168G00009, AA16G00004, AA16G00034, AA16G00042, AA16G00043, AA16G00044, AA16G00061, AA16G00081, AA16G00113, AA17G00022, AA17G00023, AA17G00026, AA17G00029, AA17G00030, AA17G00045, AA17G00047, AA17G00061, AA17G00065, AA17G00081, AA17G00084, AA17G00094,
AA17G00101, AA17G00110, AA17G00111, AA17G00112, AA17G00119, AA17G00121, AA17G00123, AA17G00126, AA181G00001, AA184G00002, AA186G00001, AA18G00027, AA18G00032, AA18G00036, AA18G00048, AA18G00060, AA18G00062, AA18G00064, AA18G00075, AA18G00077, AA18G00078, AA18G00098, AA18G00104, AA18G00140, AA18G00151,
AA18G00153, AA18G00171, AA18G00176, AA18G00183, AA18G00216, AA18G00237, AA18G00241, AA18G00242, AA193G00003, AA198G00010, AA198G00011, AA19G00004, AA19G00049, AA19G00125, AA19G00126, AA19G00138, AA19G00139, AA19G00141, AA19G00145, AA19G00162, AA19G00183, AA19G00186, AA19G00192, AA19G00198, AA19G00207,
AA19G00218, AA19G00219, AA19G00228, AA19G00232, AA19G00249, AA19G00267, AA19G00273, AA19G00281, AA19G00282, AA19G00291, AA19G00304, AA19G00319, AA19G00333, AA19G00343, AA19G00352, AA19G00354, AA19G00361, AA19G00367, AA19G00369, AA19G00371, AA19G00404, AA19G00411, AA19G00429, AA19G00430, AA19G00439,
AA19G00444, AA19G00457, AA19G00471, AA1G00003, AA1G00008, AA1G00012, AA1G00020, AA1G00035, AA1G00044, AA1G00058, AA1G00067, AA1G00069, AA1G00088, AA1G00098, AA1G00119, AA1G00120, AA1G00151, AA1G00153, AA1G00154, AA1G00159, AA1G00160, AA1G00170, AA1G00175, AA1G00176, AA204G00002,
AA207G00003, AA20G00008, AA20G00026, AA20G00033, AA20G00034, AA20G00048, AA20G00085, AA20G00099, AA210G00001, AA216G00002, AA216G00003, AA217G00006, AA218G00007, AA21G00027, AA21G00028, AA21G00029, AA21G00044, AA21G00048, AA21G00049, AA21G00052, AA21G00067, AA21G00111, AA21G00112, AA21G00154, AA21G00158,
AA21G00160, AA21G00163, AA21G00172, AA21G00205, AA21G00219, AA21G00225, AA21G00231, AA21G00251, AA21G00254, AA21G00262, AA21G00270, AA21G00271, AA21G00272, AA21G00274, AA21G00279, AA21G00282, AA21G00294, AA21G00298, AA21G00300, AA21G00324, AA21G00351, AA21G00357, AA21G00367, AA21G00369, AA21G00384,
AA21G00401, AA21G00414, AA21G00420, AA21G00421, AA21G00457, AA21G00465, AA21G00478, AA21G00544, AA21G00545, AA226G00004, AA226G00005, AA228G00002, AA228G00015, AA22G00084, AA22G00085, AA22G00094, AA22G00098, AA22G00101, AA22G00103, AA22G00113, AA23G00049, AA23G00082, AA23G00087, AA23G00096, AA246G00009,
AA24G00024, AA24G00030, AA24G00031, AA25G00012, AA25G00014, AA25G00055, AA25G00058, AA25G00089, AA25G00091, AA25G00113, AA25G00121, AA25G00165, AA25G00167, AA260G00006, AA263G00001, AA263G00005, AA264G00001, AA26G00026, AA26G00034, AA26G00042, AA26G00046, AA26G00052, AA26G00057, AA26G00067, AA26G00091,
AA26G00095, AA26G00100, AA26G00101, AA26G00113, AA26G00116, AA26G00123, AA26G00129, AA26G00161, AA26G00165, AA26G00167, AA26G00186, AA26G00208, AA26G00209, AA26G00213, AA26G00219, AA26G00221, AA26G00230, AA26G00240, AA26G00242, AA26G00247, AA26G00259, AA26G00265, AA26G00266, AA26G00268, AA26G00275,
AA26G00296, AA26G00298, AA26G00307, AA26G00312, AA26G00335, AA26G00338, AA26G00350, AA26G00351, AA26G00352, AA26G00357, AA26G00367, AA26G00373, AA26G00379, AA26G00381, AA26G00384, AA26G00403, AA26G00412, AA26G00424, AA26G00430, AA26G00431, AA26G00437, AA26G00440, AA26G00441, AA26G00448, AA26G00451,
AA26G00453, AA26G00458, AA26G00474, AA26G00476, AA26G00479, AA26G00496, AA26G00517, AA26G00518, AA26G00528, AA26G00551, AA26G00570, AA26G00582, AA26G00586, AA26G00587, AA26G00597, AA26G00606, AA26G00607, AA26G00613, AA26G00617, AA26G00619, AA26G00646, AA26G00647, AA26G00648, AA26G00656, AA26G00659,
AA26G00671, AA26G00675, AA26G00683, AA26G00695, AA26G00701, AA26G00717, AA26G00723, AA26G00729, AA26G00731, AA26G00741, AA26G00744, AA26G00747, AA26G00768, AA26G00769, AA26G00776, AA26G00779, AA26G00783, AA26G00795, AA26G00802, AA26G00812, AA275G00003, AA279G00002, AA27G00008, AA27G00016, AA27G00069,
AA27G00070, AA27G00071, AA27G00074, AA27G00075, AA27G00078, AA27G00079, AA27G00186, AA27G00192, AA27G00194, AA27G00200, AA27G00215, AA288G00006, AA289G00001, AA29G00004, AA29G00030, AA29G00067, AA29G00068, AA29G00082, AA29G00094, AA29G00109, AA29G00116, AA29G00117, AA29G00118, AA29G00125, AA29G00138,
AA29G00139, AA29G00142, AA29G00153, AA29G00161, AA29G00179, AA29G00180, AA29G00185, AA29G00188, AA29G00194, AA29G00195, AA29G00203, AA29G00209, AA29G00210, AA29G00223, AA29G00228, AA29G00256, AA29G00257, AA29G00260, AA29G00288, AA29G00293, AA29G00296, AA29G00298, AA29G00327, AA2G00069, AA2G00088,
AA2G00092, AA2G00099, AA2G00141, AA2G00142, AA2G00150, AA2G00163, AA2G00175, AA2G00178, AA2G00179, AA2G00204, AA2G00214, AA2G00215, AA2G00227, AA2G00228, AA303G00003, AA303G00007, AA306G00003, AA309G00001, AA309G00006, AA30G00065, AA30G00073, AA30G00101, AA30G00111, AA30G00112, AA30G00127,
AA30G00128, AA30G00129, AA30G00133, AA30G00140, AA30G00142, AA30G00144, AA30G00152, AA30G00160, AA30G00183, AA30G00184, AA30G00187, AA30G00192, AA30G00215, AA30G00220, AA30G00226, AA30G00231, AA30G00232, AA30G00239, AA30G00255, AA30G00273, AA30G00274, AA30G00276, AA30G00292, AA30G00298, AA30G00303,
AA30G00314, AA30G00330, AA30G00343, AA30G00366, AA310G00004, AA313G00001, AA314G00005, AA3165G00003, AA31G00019, AA31G00022, AA31G00026, AA31G00035, AA31G00039, AA31G00127, AA31G00146, AA31G00154, AA31G00164, AA31G00165, AA31G00167, AA31G00173, AA31G00177, AA31G00178, AA31G00190, AA31G00201, AA31G00212,
AA31G00231, AA31G00272, AA31G00281, AA31G00287, AA31G00304, AA31G00314, AA31G00322, AA31G00323, AA31G00324, AA31G00328, AA31G00340, AA31G00351, AA31G00359, AA31G00361, AA31G00368, AA31G00371, AA31G00375, AA31G00381, AA31G00400, AA31G00401, AA31G00410, AA31G00418, AA31G00422, AA31G00431, AA31G00442,
AA31G00448, AA31G00462, AA31G00463, AA31G00464, AA31G00478, AA31G00483, AA31G00525, AA31G00535, AA31G00545, AA31G00548, AA31G00579, AA31G00584, AA31G00590, AA31G00611, AA31G00612, AA31G00643, AA31G00646, AA31G00653, AA31G00658, AA31G00660, AA31G00678, AA31G00679, AA31G00683, AA31G00686, AA31G00703,
AA31G00705, AA31G00708, AA31G00716, AA31G00732, AA31G00733, AA31G00737, AA31G00738, AA31G00753, AA31G00754, AA31G00770, AA31G00772, AA31G00782, AA31G00790, AA31G00811, AA31G00832, AA31G00835, AA31G00850, AA31G00866, AA31G00869, AA31G00890, AA321G00001, AA32G00016, AA32G00020, AA32G00026, AA32G00027,
AA32G00085, AA32G00090, AA32G00114, AA32G00117, AA32G00120, AA32G00122, AA32G00136, AA32G00170, AA32G00171, AA32G00176, AA32G00189, AA32G00203, AA32G00209, AA32G00244, AA32G00249, AA32G00261, AA32G00263, AA32G00270, AA32G00282, AA32G00287, AA32G00293, AA32G00304, AA32G00307, AA32G00314, AA32G00317,
AA32G00320, AA32G00326, AA32G00327, AA32G00337, AA32G00342, AA32G00343, AA32G00348, AA32G00405, AA32G00413, AA32G00438, AA32G00458, AA32G00459, AA32G00474, AA32G00475, AA32G00488, AA32G00493, AA32G00509, AA32G00522, AA32G00529, AA32G00585, AA32G00587, AA32G00613, AA32G00621, AA32G00631, AA32G00633,
AA32G00652, AA32G00656, AA32G00666, AA32G00714, AA32G00719, AA32G00731, AA32G00786, AA32G00803, AA32G00836, AA32G00844, AA32G00845, AA32G00848, AA32G00850, AA32G00876, AA32G00878, AA32G00882, AA32G00886, AA32G00887, AA32G00893, AA32G00907, AA32G00919, AA32G00925, AA32G00934, AA32G00946, AA32G00954,
AA32G00958, AA32G00965, AA32G00966, AA32G00989, AA32G00990, AA32G01006, AA32G01023, AA32G01030, AA32G01037, AA32G01045, AA32G01046, AA32G01071, AA32G01105, AA32G01109, AA32G01135, AA32G01145, AA32G01155, AA32G01180, AA32G01200, AA32G01231, AA337G00001, AA33G00033, AA33G00040, AA33G00042, AA33G00060,
AA33G00061, AA33G00072, AA33G00159, AA33G00181, AA33G00195, AA33G00214, AA33G00243, AA33G00263, AA33G00280, AA33G00283, AA33G00302, AA33G00322, AA33G00352, AA351G00002, AA35G00005, AA35G00072, AA35G00077, AA362G00007, AA36G00006, AA36G00007, AA36G00049, AA36G00051, AA36G00063, AA375G00005, AA37G00029,
AA37G00040, AA37G00045, AA37G00050, AA37G00088, AA37G00091, AA37G00092, AA37G00096, AA37G00097, AA37G00099, AA37G00100, AA37G00117, AA37G00128, AA37G00129, AA37G00144, AA37G00187, AA37G00190, AA380G00002, AA38G00025, AA38G00037, AA38G00080, AA38G00105, AA390G00003, AA397G00001, AA398G00002, AA399G00002,
AA39G00005, AA39G00006, AA39G00022, AA39G00034, AA39G00036, AA39G00080, AA39G00087, AA39G00141, AA39G00157, AA39G00171, AA39G00173, AA39G00196, AA39G00209, AA39G00222, AA39G00233, AA39G00237, AA39G00248, AA39G00271, AA39G00275, AA39G00282, AA39G00298, AA39G00303, AA39G00308, AA39G00318, AA39G00326,
AA39G00328, AA39G00348, AA39G00369, AA39G00370, AA39G00376, AA39G00377, AA39G00381, AA39G00408, AA39G00417, AA39G00441, AA39G00458, AA39G00459, AA39G00460, AA39G00480, AA39G00523, AA39G00524, AA39G00525, AA39G00533, AA39G00548, AA39G00559, AA39G00566, AA39G00572, AA39G00573, AA39G00574, AA39G00589,
AA39G00597, AA39G00607, AA39G00608, AA39G00623, AA39G00657, AA39G00673, AA39G00677, AA39G00683, AA39G00691, AA39G00699, AA39G00703, AA39G00715, AA39G00772, AA39G00782, AA39G00784, AA39G00793, AA39G00809, AA39G00811, AA3G00006, AA3G00009, AA3G00073, AA3G00074, AA3G00085, AA3G00103, AA3G00105,
AA3G00106, AA3G00108, AA3G00117, AA3G00121, AA3G00135, AA3G00142, AA3G00168, AA3G00184, AA3G00233, AA3G00237, AA3G00239, AA3G00260, AA3G00284, AA3G00285, AA403G00008, AA406G00005, AA40G00014, AA40G00019, AA40G00029, AA40G00031, AA40G00038, AA40G00043, AA40G00044, AA40G00083, AA40G00085,
AA40G00086, AA40G00088, AA40G00112, AA40G00115, AA40G00141, AA40G00190, AA40G00198, AA40G00202, AA40G00208, AA40G00215, AA40G00221, AA40G00228, AA40G00230, AA40G00233, AA40G00242, AA40G00243, AA40G00254, AA40G00255, AA40G00272, AA40G00284, AA40G00325, AA40G00326, AA40G00335, AA40G00343, AA40G00361,
AA40G00379, AA40G00382, AA40G00414, AA40G00445, AA40G00455, AA40G00466, AA40G00498, AA40G00534, AA40G00536, AA40G00542, AA40G00550, AA40G00557, AA40G00563, AA40G00575, AA40G00580, AA40G00585, AA40G00589, AA40G00625, AA40G00633, AA40G00658, AA40G00659, AA40G00660, AA40G00664, AA40G00665, AA40G00672,
AA40G00673, AA41G00003, AA41G00014, AA41G00041, AA41G00048, AA41G00057, AA42G00002, AA42G00011, AA42G00022, AA42G00030, AA42G00035, AA42G00053, AA43G00005, AA43G00008, AA43G00012, AA43G00015, AA43G00080, AA43G00085, AA43G00102, AA43G00111, AA43G00116, AA44G00004, AA44G00049, AA44G00058, AA44G00059,
AA44G00136, AA44G00141, AA44G00147, AA44G00149, AA44G00156, AA44G00158, AA44G00163, AA44G00191, AA44G00198, AA44G00221, AA44G00233, AA44G00241, AA44G00264, AA44G00272, AA44G00289, AA44G00292, AA44G00337, AA44G00356, AA44G00361, AA44G00382, AA44G00385, AA44G00409, AA44G00422, AA44G00429, AA44G00434,
AA44G00435, AA44G00439, AA44G00457, AA44G00471, AA44G00479, AA44G00481, AA44G00487, AA44G00488, AA44G00499, AA44G00504, AA44G00510, AA44G00516, AA44G00517, AA44G00521, AA44G00524, AA44G00560, AA44G00576, AA44G00579, AA44G00588, AA44G00589, AA44G00599, AA44G00600, AA44G00609, AA44G00620, AA44G00622,
AA44G00641, AA44G00651, AA44G00652, AA44G00678, AA44G00679, AA44G00684, AA44G00686, AA44G00721, AA44G00724, AA44G00728, AA44G00732, AA45G00004, AA45G00009, AA45G00038, AA46G00013, AA46G00024, AA46G00051, AA46G00055, AA46G00056, AA46G00057, AA46G00061, AA46G00064, AA46G00067, AA46G00070, AA46G00112,
AA46G00113, AA46G00132, AA46G00142, AA46G00167, AA46G00170, AA46G00173, AA46G00175, AA46G00192, AA46G00193, AA46G00205, AA472G00001, AA47G00034, AA47G00038, AA482G00002, AA487G00004, AA48G00013, AA48G00034, AA491G00008, AA499G00002, AA49G00044, AA49G00048, AA4G00004, AA4G00008, AA4G00031, AA4G00034,
AA4G00059, AA4G00069, AA4G00072, AA4G00083, AA4G00130, AA4G00145, AA4G00154, AA4G00155, AA4G00157, AA4G00166, AA4G00172, AA4G00200, AA4G00210, AA4G00214, AA4G00228, AA4G00231, AA4G00244, AA4G00262, AA4G00271, AA4G00284, AA4G00285, AA4G00290, AA4G00306, AA4G00320, AA4G00323,
AA4G00325, AA4G00333, AA503G00001, AA50G00004, AA50G00026, AA50G00041, AA50G00063, AA50G00064, AA51G00035, AA52G00006, AA52G00010, AA52G00027, AA52G00049, AA52G00054, AA53G00003, AA53G00029, AA53G00032, AA53G00049, AA53G00174, AA53G00175, AA53G00176, AA53G00177, AA53G00178, AA53G00179, AA53G00180,
AA53G00181, AA53G00198, AA53G00201, AA53G00212, AA53G00217, AA53G00232, AA53G00253, AA53G00261, AA53G00286, AA53G00297, AA53G00329, AA53G00330, AA53G00333, AA53G00339, AA53G00356, AA53G00413, AA53G00435, AA53G00439, AA53G00454, AA53G00498, AA53G00505, AA53G00548, AA53G00549, AA53G00562, AA53G00574,
AA53G00583, AA53G00588, AA53G00595, AA53G00607, AA53G00611, AA53G00648, AA53G00661, AA53G00662, AA53G00665, AA53G00677, AA53G00686, AA53G00687, AA53G00695, AA53G00697, AA53G00706, AA53G00708, AA53G00722, AA53G00723, AA53G00731, AA53G00737, AA53G00738, AA53G00771, AA53G00778, AA53G00801, AA53G00805,
AA53G00811, AA53G00847, AA53G00851, AA53G00854, AA53G00868, AA53G00879, AA53G00883, AA53G00887, AA53G00889, AA53G00895, AA53G00919, AA53G00934, AA53G01012, AA53G01036, AA53G01038, AA53G01040, AA53G01041, AA53G01044, AA53G01050, AA53G01052, AA53G01059, AA53G01060, AA53G01073, AA53G01074, AA53G01085,
AA53G01123, AA53G01124, AA53G01125, AA53G01127, AA53G01129, AA53G01143, AA53G01169, AA53G01176, AA53G01177, AA53G01185, AA53G01186, AA53G01187, AA53G01243, AA53G01251, AA53G01261, AA53G01277, AA53G01285, AA53G01292, AA53G01297, AA53G01305, AA53G01320, AA53G01329, AA53G01337, AA53G01353, AA53G01398,
AA53G01405, AA53G01423, AA53G01428, AA53G01430, AA546G00002, AA54G00032, AA54G00050, AA54G00068, AA54G00086, AA54G00087, AA54G00100, AA54G00119, AA54G00128, AA54G00161, AA54G00175, AA54G00186, AA54G00187, AA54G00194, AA54G00238, AA54G00305, AA54G00344, AA54G00347, AA54G00353, AA54G00369, AA54G00416,
AA54G00419, AA55G00010, AA55G00021, AA55G00022, AA55G00028, AA55G00029, AA55G00031, AA56G00001, AA56G00014, AA56G00015, AA56G00027, AA56G00028, AA56G00053, AA56G00069, AA56G00070, AA575G00002, AA577G00001, AA579G00001, AA57G00003, AA57G00004, AA57G00025, AA57G00026, AA57G00030, AA57G00038, AA57G00040,
AA57G00042, AA57G00062, AA57G00067, AA57G00083, AA57G00106, AA57G00132, AA57G00133, AA57G00136, AA57G00139, AA57G00147, AA57G00148, AA57G00150, AA57G00160, AA57G00171, AA57G00188, AA57G00190, AA57G00191, AA57G00205, AA57G00207, AA57G00245, AA57G00247, AA57G00251, AA57G00254, AA57G00259, AA57G00265,
AA57G00268, AA57G00270, AA57G00301, AA57G00318, AA57G00326, AA57G00334, AA57G00335, AA57G00339, AA57G00347, AA57G00349, AA57G00352, AA57G00379, AA57G00394, AA57G00406, AA57G00423, AA57G00424, AA57G00426, AA57G00434, AA57G00450, AA57G00453, AA57G00462, AA57G00466, AA57G00475, AA57G00499, AA586G00002,
AA58G00004, AA58G00009, AA58G00024, AA58G00031, AA593G00002, AA5G00025, AA5G00050, AA5G00055, AA5G00096, AA5G00108, AA5G00144, AA5G00148, AA5G00153, AA5G00155, AA5G00156, AA5G00159, AA5G00169, AA5G00192, AA5G00201, AA5G00212, AA5G00216, AA5G00224, AA5G00231, AA5G00238, AA5G00239,
AA5G00244, AA5G00260, AA60G00027, AA60G00070, AA60G00072, AA60G00074, AA60G00099, AA60G00100, AA60G00106, AA60G00127, AA60G00178, AA60G00186, AA60G00188, AA60G00194, AA60G00195, AA60G00206, AA60G00225, AA60G00227, AA60G00248, AA60G00275, AA60G00283, AA60G00287, AA61G00022, AA61G00028, AA61G00036,
AA61G00072, AA61G00075, AA61G00079, AA61G00080, AA61G00113, AA61G00116, AA61G00119, AA61G00125, AA61G00130, AA61G00135, AA61G00151, AA61G00154, AA61G00155, AA61G00158, AA61G00175, AA61G00178, AA61G00206, AA61G00223, AA61G00227, AA61G00230, AA61G00245, AA61G00273, AA61G00281, AA61G00307, AA61G00312,
AA61G00313, AA61G00321, AA61G00346, AA61G00359, AA61G00399, AA61G00402, AA61G00405, AA61G00431, AA61G00447, AA61G00465, AA61G00470, AA61G00474, AA61G00489, AA61G00491, AA61G00504, AA61G00507, AA61G00514, AA61G00529, AA61G00531, AA61G00532, AA61G00533, AA61G00546, AA61G00549, AA61G00551, AA61G00559,
AA61G00569, AA61G00585, AA61G00599, AA61G00643, AA61G00648, AA61G00649, AA61G00664, AA61G00665, AA62G00066, AA62G00067, AA63G00001, AA63G00016, AA63G00022, AA641G00001, AA643G00001, AA649G00001, AA649G00004, AA65G00041, AA65G00044, AA65G00057, AA65G00070, AA65G00081, AA65G00082, AA65G00094, AA65G00140,
AA65G00156, AA65G00157, AA65G00158, AA65G00186, AA65G00192, AA65G00206, AA65G00227, AA65G00241, AA65G00257, AA65G00272, AA65G00290, AA65G00303, AA65G00308, AA65G00314, AA65G00315, AA65G00350, AA67G00015, AA67G00017, AA685G00002, AA68G00042, AA69G00013, AA69G00036, AA69G00044, AA69G00049, AA6G00015,
AA6G00021, AA6G00023, AA6G00034, AA6G00066, AA6G00088, AA6G00090, AA6G00092, AA6G00110, AA6G00118, AA6G00215, AA6G00226, AA6G00237, AA6G00241, AA6G00248, AA6G00249, AA6G00255, AA6G00268, AA6G00274, AA6G00275, AA6G00278, AA6G00288, AA6G00323, AA70G00014, AA70G00022, AA710G00003,
AA717G00001, AA71G00002, AA71G00015, AA72G00003, AA72G00027, AA73G00017, AA73G00023, AA74G00001, AA74G00014, AA74G00030, AA74G00033, AA753G00001, AA75G00018, AA75G00042, AA75G00048, AA77G00018, AA77G00033, AA77G00037, AA78G00011, AA78G00013, AA78G00035, AA78G00040, AA78G00041, AA79G00011, AA79G00013,
AA79G00036, AA7G00018, AA7G00022, AA7G00027, AA7G00028, AA7G00048, AA7G00049, AA7G00059, AA7G00060, AA7G00078, AA7G00079, AA7G00081, AA7G00082, AA7G00084, AA7G00091, AA7G00094, AA7G00118, AA7G00132, AA7G00144, AA7G00145, AA7G00146, AA809G00001, AA80G00018, AA81G00004, AA81G00013,
AA81G00025, AA81G00039, AA81G00042, AA81G00047, AA81G00052, AA81G00055, AA81G00065, AA826G00002, AA830G00002, AA84G00003, AA84G00019, AA85G00018, AA873G00001, AA87G00010, AA87G00018, AA87G00022, AA87G00025, AA87G00056, AA87G00088, AA87G00101, AA87G00107, AA87G00108, AA87G00112, AA87G00126, AA87G00136,
AA87G00144, AA87G00167, AA87G00170, AA87G00171, AA87G00173, AA87G00189, AA87G00213, AA87G00296, AA87G00347, AA87G00385, AA89G00006, AA89G00019, AA89G00045, AA8G00004, AA8G00011, AA8G00018, AA8G00046, AA8G00057, AA8G00068, AA8G00072, AA8G00092, AA8G00098, AA8G00107, AA8G00110, AA8G00111,
AA8G00120, AA8G00121, AA8G00139, AA8G00140, AA8G00143, AA8G00147, AA8G00195, AA8G00218, AA8G00219, AA8G00229, AA8G00239, AA8G00252, AA8G00302, AA8G00312, AA8G00315, AA8G00319, AA8G00321, AA8G00340, AA8G00360, AA90G00016, AA90G00045, AA91G00003, AA91G00006, AA91G00011, AA93G00013,
AA93G00018, AA93G00019, AA93G00022, AA93G00041, AA93G00042, AA93G00056, AA93G00058, AA93G00060, AA93G00061, AA93G00066, AA93G00070, AA93G00095, AA93G00120, AA93G00125, AA93G00126, AA93G00165, AA93G00178, AA93G00199, AA93G00216, AA93G00223, AA93G00234, AA93G00252, AA93G00262, AA93G00266, AA93G00271,
AA94G00010, AA94G00011, AA95G00013, AA96G00020, AA96G00032, AA96G00046, AA96G00072, AA96G00083, AA96G00095, AA96G00099, AA96G00115, AA96G00119, AA97G00011, AA97G00034, AA99G00008, AA99G00012, AA9G00045, AA9G00052, AA9G00075, AA9G00079, AA9G00080, AA9G00090, AA9G00111, AA9G00114, AA9G00130,
AA9G00155, AA9G00167, AA9G00173, AA9G00178, AA9G00186, AA9G00189, AA9G00205

Regulon: AA40G00375 targets
